Protein modification > methylation > glutamate O-carboxy-methyltransferase
Lactuca sativa, MapMan bin assignment (PLAZA 5.0)

Identifier: 18.10.1
Parent bin: Protein modification > methylation

Genes assigned to this bin (1):
- Lsat_1_v5_gn_2_108380
